A KEGG organism pathway
Organism: Algibacter luteus (Prokaryotes > Bacteria > Bacteroidota > Algibacter)
Genes are placed on KEGG's reference pathway by orthology. The organism may not use every step.
Only part of this genome's gene assignments is listed here.

[Reaction sequence 1 (genes listed for only part of it)]
1) D-Glucose 1-phosphate => UDP-glucose. Reaction R00289.
2) UDP-glucose => Amylose. Reaction R00292.
3) From the substrate of step 1: D-Glucose 1-phosphate => ADP-glucose. ATP + D-Glucose 1-phosphate <=> Diphosphate + ADP-glucose (R00948, EC 2.7.7.27). Catalysed by glucose-1-phosphate adenylyltransferase: O5O44_01250.
4) ADP-glucose => Amylose. ADP-glucose + Amylose <=> ADP + Amylose (R02421, EC 2.4.1.21). Catalysed by starch synthase: O5O44_02415.
5) Amylose <=> Starch (R02110, EC 2.4.1.18). Catalysed by 1,4-alpha-glucan branching enzyme: glgB (O5O44_01265).

[Reaction sequence 2]
1) Starch => D-Glucose 1-phosphate. Starch + Orthophosphate <=> Amylose + D-Glucose 1-phosphate (R02111, EC 2.4.1.1). Catalysed by glycogen phosphorylase: glgP (O5O44_10465).
2) D-Glucose 1-phosphate <=> D-Glucose 6-phosphate (R08639, EC 5.4.2.2). Catalysed by phosphoglucomutase: O5O44_05705, O5O44_10805.

[Further reactions]
* alpha,alpha-Trehalose => D-Glucose. alpha,alpha-Trehalose + H2O <=> 2 D-Glucose (R00010, EC 3.2.1.28). Catalysed by alpha,alpha-trehalase: O5O44_07410.
* beta-D-Glucose 1-phosphate <=> D-Glucose 6-phosphate (R11310, EC 5.4.2.6). Catalysed by beta-phosphoglucomutase: pgmB (O5O44_03530).
* D-Glucose 6-phosphate <=> D-Fructose 6-phosphate (R00771, EC 5.3.1.9). Catalysed by glucose-6-phosphate isomerase: pgi (O5O44_02535).
* D-Glucose 1-phosphate + ADP-glucose => alpha-Maltose 1-phosphate. ADP-glucose + D-Glucose 1-phosphate <=> ADP + alpha-Maltose 1-phosphate (R11530, EC 2.4.1.342). Catalysed by alpha-maltose-1-phosphate synthase: glgA (O5O44_01245).
* alpha-Maltose 1-phosphate => Amylose. alpha-Maltose 1-phosphate + Amylose(n) <=> Orthophosphate + Amylose(n+2) (R09994, EC 2.4.99.16). Catalysed by starch synthase (maltosyl-transferring): O5O44_01255.
* Cellobiose => D-Glucose. Cellobiose + H2O <=> 2 D-Glucose (R00306, EC 3.2.1.21). Catalysed by beta-glucosidase: O5O44_04855, O5O44_05010, O5O44_05020, bglX (O5O44_11210).
* Cellodextrin => Cellobiose + D-Glucose. Cellodextrin + (n-2) H2O <=> (n-2) D-Glucose + Cellobiose (R02887, EC 3.2.1.21). Catalysed by beta-glucosidase: O5O44_04855, O5O44_05010, O5O44_05020, bglX.
* Starch => D-Glucose. Starch + H2O <=> D-Glucose + Starch (R01790, EC 3.2.1.3). Catalysed by glucan 1,4-alpha-glucosidase: O5O44_03540, O5O44_07395.
* Starch <=> Dextrin + Maltose (R02112, EC 3.2.1.1). Catalysed by alpha-amylase: O5O44_03560.
* Maltose => D-Glucose. Maltose + H2O <=> 2 D-Glucose (R00028, EC 3.2.1.20). Catalysed by alpha-glucosidase: O5O44_01270.
* Maltose => D-Glucose + beta-D-Glucose 1-phosphate. Maltose + Orthophosphate <=> D-Glucose + beta-D-Glucose 1-phosphate (R01555, EC 2.4.1.8). Catalysed by maltose phosphorylase: O5O44_03535.
* Dextrin => D-Glucose. Dextrin + H2O <=> D-Glucose + Dextrin (R01791, EC 3.2.1.10, 3.2.1.3). Catalysed by oligo-1,6-glucosidase: O5O44_07390; glucan 1,4-alpha-glucosidase: O5O44_03540, O5O44_07395.
* Maltodextrin => Maltose. Maltodextrin + H2O <=> Maltose (R11262, EC 3.2.1.1). Catalysed by alpha-amylase: O5O44_03560.
* Sucrose => D-Glucose + D-Fructose. Sucrose + H2O <=> D-Fructose + D-Glucose (R00801, EC 3.2.1.10, 3.2.1.20). Catalysed by oligo-1,6-glucosidase: O5O44_07390; alpha-glucosidase: O5O44_01270.
* D-Fructose => D-Fructose 6-phosphate. ATP + D-Fructose <=> ADP + D-Fructose 6-phosphate (R00760, EC 2.7.1.4). Catalysed by fructokinase: O5O44_07350, O5O44_07420.
* Isomaltose => D-Glucose. Isomaltose + H2O <=> alpha-D-Glucose + D-Glucose (R01718, EC 3.2.1.10). Catalysed by oligo-1,6-glucosidase: O5O44_07390.
* beta-D-Glucoside => D-Glucose. beta-D-Glucoside + H2O <=> D-Glucose + ROH (R03527, EC 3.2.1.21). Catalysed by beta-glucosidase: O5O44_04855, O5O44_05010, O5O44_05020, bglX.

Name of this pathway: Starch and sucrose metabolism - Algibacter luteus
KEGG pathway alut00500
Class: Metabolism > Carbohydrate metabolism

[Modules complete in this genome]
* Glycogen biosynthesis, glucose-1P => glycogen/starch (M00854)
